Organism: Bradyrhizobium uaiense. Proteins placed by automatic annotation (unreviewed entries).

Sub-pathway: L-glutamate 5-semialdehyde from L-glutamate
Step 1 of 2: glutamate 5-kinase (EC 2.7.2.11). Genes: proB (FNJ47_03790, A0A6P1B962), proB (FNJ47_43665, A0A6P1BV67)
  L-glutamate + ATP = L-glutamyl 5-phosphate + ADP [RHEA:14877]
Step 2 of 2: glutamate-5-semialdehyde dehydrogenase (EC 1.2.1.41). Genes: proA (FNJ47_03795, A0A6P1B9D2)
  L-glutamate 5-semialdehyde + phosphate + NADP(+) = L-glutamyl 5-phosphate + NADPH + H(+) [RHEA:19541]

Sub-pathway: L-proline from L-glutamate 5-semialdehyde
Step 1 of 1: pyrroline-5-carboxylate reductase (EC 1.5.1.2). Genes: proC (FNJ47_17505, A0A6P1BGI3)
  L-proline + NAD(+) = (S)-1-pyrroline-5-carboxylate + NADH + 2 H(+) [RHEA:14105]
  L-proline + NADP(+) = (S)-1-pyrroline-5-carboxylate + NADPH + 2 H(+) [RHEA:14109]

Not placed at a step:
Other members. Genes: FNJ47_10760 (A0A6P1BDQ6)

Pathway: L-proline biosynthesis (amino-acid biosynthesis) in Bradyrhizobium uaiense.
